Glycosphingolipid biosynthesis-lacto and neolacto series in Rhinopithecus bieti
Subsystem of 61621 (GEMsforTrophicLevels), a genome-scale metabolic model of Rhinopithecus bieti. It holds 51 reactions and 25 genes.

1. Lactosylceramide 1, 3-N-Acetyl-Beta-D-Glucosaminyltransferase, EC 2.4.1.206
   LacCer pool + UDP-N-acetylglucosamine => H+ + lc3Cer + UDP  (cytosol)
   Genes: B3GNT5

2. Glucosaminylgalactosylglucosylceramide Beta-Galactosyltransferase, EC 2.4.1.86
   lc3Cer + UDP-galactose => H+ + lc4Cer + UDP  (cytosol)
   Genes: B3GALT1 or B3GALT5 or B3GALT2

3. HMR_0861, EC 2.4.99.6
   CMP-N-acetylneuraminate + lc4Cer => 3-isoLM1 + CMP  (cytosol)
   Genes: ST3GAL3 or ST3GAL4

4. HMR_0862, EC 2.4.1.65
   3-isoLM1 + GDP-L-fucose => fuc-3-isoLM1 + GDP + H+  (cytosol)
   Genes: LOC108526239

5. HMR_0863, EC 2.4.1.65
   GDP-L-fucose + lc4Cer => fuc-Lc4Cer + GDP + H+  (cytosol)
   Genes: LOC108526239

6. Galactoside 2-Alpha-L-Fucosyltransferase, EC 2.4.1.69
   GDP-L-fucose + lc4Cer => GDP + H+ + IV2Fuc-Lc4Cer  (cytosol)
   Genes: FUT1

7. HMR 0867, EC 2.4.1.40
   IV2Fuc-Lc4Cer + UDP-N-acetyl-D-galactosamine => H+ + type I A glycolipid + UDP  (cytosol)
   Genes: LOC108513461

8. 3-Galactosyl-N-Acetylglucosaminide 4-Alpha-L-Fucosyltransferase, EC 2.4.1.65
   GDP-L-fucose + type I A glycolipid => fucacgalfucgalacglcgalgluside heparan sulfate + GDP + H+  (cytosol)
   Genes: LOC108526239

9. Fucosylgalactoside 3-Alpha-Galactosyltransferase, EC 2.4.1.37
   IV2Fuc-Lc4Cer + UDP-galactose => H+ + type I B glycolipid + UDP  (cytosol)
   Genes: LOC108513461

10. 3-Galactosyl-N-Acetylglucosaminide 4-Alpha-L-Fucosyltransferase, EC 2.4.1.65
   G00040 + GDP + H+ <=> GDP-L-fucose + type I B glycolipid  (cytosol)
   Genes: LOC108526239

11. HMR_0866, EC 2.4.1.69
   G00038 + GDP-L-fucose => GDP + H+ + type I B glycolipid  (cytosol)
   Genes: FUT1

12. HMR_0871, EC 2.4.1.65
   GDP-L-fucose + IV2Fuc-Lc4Cer => GDP + H+ + IV2Fuc,III4Fuc-Lc4Cer  (cytosol)
   Genes: LOC108526239

13. 4-Galactosyl-N-Acetylglucosaminide 3-Alpha-L-Fucosyltransferase, EC 2.4.1.152, 2.4.1.-
   GDP-L-fucose + sialyl-3-paragloboside => GDP + H+ + IV3NeuAc,III3Fuc-nLc4Cer  (cytosol)
   Genes: FUT9 or FUT7

14. HMR_0880, EC 2.4.1.69
   GDP-L-fucose + nLc5Cer(G00051) => GDP + H+ + type II B antigen  (cytosol)
   Genes: FUT1

15. HMR_0882, EC 2.4.1.152, 2.4.1.-
   GDP-L-fucose + IV2Fuc-nLc4Cer => GDP + H+ + III3,IV2Fuc-nLc4Cer  (cytosol)
   Genes: FUT9 or FUT7

16. HMR_0883, EC 2.4.1.69
   GDP-L-fucose + paragloboside => GDP + H+ + IV2Fuc-nLc4Cer  (cytosol)
   Genes: FUT1

17. HMR_0881, EC 2.4.1.37
   IV2Fuc-nLc4Cer + UDP-galactose => H+ + type II B antigen + UDP  (cytosol)
   Genes: LOC108513461

18. HMR_0884, EC 2.4.1.40
   IV2Fuc-nLc4Cer + UDP-N-acetyl-D-galactosamine => H+ + type II A antigen + UDP  (cytosol)
   Genes: LOC108513461

19. HMR_0885, EC 2.4.1.-
   type II A antigen + UDP-galactose => G00057 + H+ + UDP  (cytosol)

20. HMR_0886, EC 2.4.1.69
   G00057 + GDP-L-fucose => GDP + H+ + type III H glycolipid  (cytosol)
   Genes: FUT1

21. HMR_0887, EC 2.4.1.40
   type III H glycolipid + UDP-N-acetyl-D-galactosamine => H+ + type III A glycolipid + UDP  (cytosol)
   Genes: LOC108513461

22. HMR_0888, EC 2.4.1.152, 2.4.1.65, 2.4.1.-
   GDP-L-fucose + paragloboside => GDP + H+ + III3Fuc-nLc4Cer  (cytosol)
   Genes: FUT9 or LOC108526239

23. HMR_0893, EC 2.4.1.152, 2.4.1.65, 2.4.1.-
   GDP-L-fucose + nLc8Cer => G00084 + GDP + H+  (cytosol)
   Genes: FUT9 or LOC108526239

24. HMR_0894, EC 2.4.1.152, 2.4.1.65, 2.4.1.-
   G00084 + GDP-L-fucose => G00085 + GDP + H+  (cytosol)
   Genes: FUT9 or LOC108526239

25. HMR_0895, EC 2.4.1.152, 2.4.1.65, 2.4.1.-
   G00085 + GDP-L-fucose => G00086 + GDP + H+  (cytosol)
   Genes: FUT9 or LOC108526239

26. HMR_0896, EC 2.4.1.152, 2.4.1.65, 2.4.1.-
   GDP-L-fucose + nLc6Cer => GDP + H+ + V3Fuc-nLc6Cer  (cytosol)
   Genes: FUT9 or LOC108526239

27. HMR_0897, EC 2.4.1.152, 2.4.1.65, 2.4.1.-
   GDP-L-fucose + V3Fuc-nLc6Cer => GDP + H+ + V3Fuc,III3Fuc-nLc6Cer  (cytosol)
   Genes: FUT9 or LOC108526239

28. HMR_0898, EC 2.4.1.69
   GDP-L-fucose + nLc6Cer => GDP + H+ + VI2Fuc-nLc6  (cytosol)
   Genes: FUT1

29. HMR_0899, EC 2.4.1.152, 2.4.1.65, 2.4.1.-
   GDP-L-fucose + VI2Fuc-nLc6 => G00081 + GDP + H+  (cytosol)
   Genes: FUT9 or LOC108526239

30. HMR_0900, EC 2.4.1.152, 2.4.1.65, 2.4.1.-
   G00081 + GDP-L-fucose => G00082 + GDP + H+  (cytosol)
   Genes: FUT9 or LOC108526239

31. HMR_0901, EC 2.4.1.37
   UDP-galactose + VI2Fuc-nLc6 => G00083 + H+ + UDP  (cytosol)
   Genes: LOC108513461

32. HMR_0902, EC 2.4.1.40
   UDP-N-acetyl-D-galactosamine + VI2Fuc-nLc6 => G00072 + H+ + UDP  (cytosol)
   Genes: LOC108513461

33. HMR_0903, EC 2.4.1.-
   G00072 + UDP-galactose => G00073 + H+ + UDP  (cytosol)

34. HMR_0904, EC 2.4.1.69
   G00073 + GDP-L-fucose => G00074 + GDP + H+  (cytosol)
   Genes: FUT1

35. HMR_0905, EC 2.4.1.40
   G00074 + UDP-N-acetyl-D-galactosamine => H+ + type IIIAb + UDP  (cytosol)
   Genes: LOC108513461

36. Galactoside 2-Alpha-L-Fucosyltransferase, EC 2.4.1.69
   GDP-L-fucose + iso-nLc8Cer => GDP + H+ + monofucosyllactoisooctaosylceramide  (cytosol)
   Genes: FUT1

37. Galactoside 2-Alpha-L-Fucosyltransferase, EC 2.4.1.69
   GDP-L-fucose + monofucosyllactoisooctaosylceramide => G00079 + GDP + H+  (cytosol)
   Genes: FUT1

38. 4-Galactosyl-N-Acetylglucosaminide 3-Alpha-L-Fucosyltransferase, EC 2.4.1.152, 2.4.1.65, 2.4.1.-
   GDP-L-fucose + nLc6Cer => GDP + H+ + III3Fuc-nLc6Cer  (cytosol)
   Genes: FUT9 or LOC108526239

39. HMR_0865, EC 2.4.1.87
   lc4Cer + UDP-galactose => G00038 + H+ + UDP  (cytosol)
   Genes: LOC108513510

40. HMR 0875, EC 2.4.1.-
   lc3Cer + UDP-galactose => H+ + paragloboside + UDP  (cytosol)
   Genes: B4GALT1 or B4GALT4 or B4GALT3 or B4GALT2

41. Neolactotetraosylceramide Alpha-2, 3-Sialyltransferase, EC 2.4.99.10
   CMP-N-acetylneuraminate + paragloboside => CMP + H+ + sialyl-3-paragloboside  (cytosol)
   Genes: ST3GAL6

42. Alpha-N-Acetylneuraminate Alpha-2, 8-Sialyltransferase, EC 2.4.99.8
   CMP-N-acetylneuraminate + sialyl-3-paragloboside => 3,8-LD1 + CMP + H+  (cytosol)
   Genes: ST8SIA1

43. HMR_0879, EC 2.4.1.87
   paragloboside + UDP-galactose => H+ + nLc5Cer(G00051) + UDP  (cytosol)
   Genes: LOC108513510

44. N-Acetyllactosaminide Beta-1, 3-N-Acetylglucosaminyltransferase, EC 2.4.1.149, 2.4.1.-
   paragloboside + UDP-N-acetylglucosamine => H+ + nLc5Cer + UDP  (cytosol)
   Genes: B3GNT2 or B3GNT4 or LOC108525218 or B4GAT1

45. HMR 0890, EC 2.4.1.-
   nLc5Cer + UDP-galactose => H+ + nLc6Cer + UDP  (cytosol)
   Genes: B4GALT1 or B4GALT4 or B4GALT3 or B4GALT2

46. HMR_0891, EC 2.4.1.149, 2.4.1.-
   nLc6Cer + UDP-N-acetylglucosamine => H+ + nLc7Cer + UDP  (cytosol)
   Genes: B3GNT2 or B3GNT4 or LOC108525218 or B4GAT1

47. HMR_0892, EC 2.4.1.-
   nLc7Cer + UDP-galactose => H+ + nLc8Cer + UDP  (cytosol)
   Genes: LOC108525218

48. HMR 0906, EC 2.4.1.150
   nLc6Cer + UDP-N-acetylglucosamine => G00077 + H+ + UDP  (cytosol)
   Genes: LOC108528720 or GCNT2 or ENSRBIG00000044211

49. HMR 0907, EC 2.4.1.-
   G00077 + UDP-galactose => H+ + iso-nLc8Cer + UDP  (cytosol)

50. HMR 0910, EC 2.4.99.10
   CMP-N-acetylneuraminate + nLc6Cer => CMP + H+ + VI3NeuAc-nLc6Cer  (cytosol)
   Genes: ST3GAL6

51. UDP-Alpha-D-Galactose:Sphingosine 1-Beta-Galactosyltransferase, EC 2.4.1.23
   sphingosine + UDP-galactose <=> H+ + psychosine + UDP  (cytosol)